# Virion - Hepatitis viruses - Nasonia vitripennis (jewel wasp)
KEGG pathway nvi03272
Organism: Nasonia vitripennis (jewel wasp) (Eukaryotes > Animals > Insects > Hymenoptera)
The steps and any description are KEGG's general ones. This genome's genes are matched to them by orthology.
Class: Genetic Information Processing > Information processing in viruses

Genes
- Egfr (100118970): epidermal growth factor receptor isoform X3 [K04361; EC 2.7.10.1]
- 100120969: protein croquemort isoform X2 [K13885]
- 100122995: sensory neuron membrane protein 1 [K13885]
- 100123070: sensory neuron membrane protein 1 [K13885]
- 107981563: tetraspanin-1 isoform X1 [K06508]
- Lamp1 (100122692): lysosome-associated membrane glycoprotein 1 [K06528]
- 100114441: venom dipeptidyl peptidase 4 isoform X2 [K01278; EC 3.4.14.5]
- 100120008: venom dipeptidyl peptidase 4 isoform X1 [K01278; EC 3.4.14.5]
- ALiX (100113816): programmed cell death 6-interacting protein isoform X1 [K12200]
- Ist1 (100115002): IST1 homolog [K19476]
- Chmp1 (100115037): charged multivesicular body protein 1b [K12197]
- 100123784: charged multivesicular body protein 4b-like [K12194]
- 100123786: charged multivesicular body protein 4b [K12194]
- 116416209: charged multivesicular body protein 4b-like [K12194]
- 100124054: charged multivesicular body protein 7 [K15053]
- Vps4 (100118923): vacuolar protein sorting-associated protein 4B [K12196]
- 100117272: CD151 antigen [K06497]
- 100117457: CD63 antigen isoform X1 [K06497]
- 100121424: CD63 antigen [K06497]
- 100121443: CD63 antigen [K06497]
- 100121462: CD63 antigen [K06497]
- TSG101 (100114606): tumor susceptibility gene 101 protein [K12183]
